Organism: Microbispora cellulosiformans. Proteins placed by automatic annotation (unreviewed entries).

Sub-pathway: formate from pyruvate
Step 1 of 1: formate C-acetyltransferase (EC 2.3.1.54). Genes: pflB (F5972_27390, A0A5J5JZ55)
  formate + acetyl-CoA = pyruvate + CoA [RHEA:11844]

Pathway: pyruvate fermentation (fermentation) in Microbispora cellulosiformans.
